Organism: Borrelia hermsii HS1, genome GCF_001660005.1 (Spirochaetota); 7 of 9 orthologous groups of one pathway present.

- SecA, Preprotein translocase subunit SecA (COG0653): AXX13_RS00745 (WP_043924393.1, 898 aa)
- SecE, Preprotein translocase subunit SecE (COG0690): AXX13_RS01915 (WP_012422161.1, 56 aa)
- SecG, Protein translocase subunit SecG (COG1314): AXX13_RS00260 (WP_012421833.1, 117 aa)
- SecY, Preprotein translocase subunit SecY (COG0201): AXX13_RS02490 (WP_012422260.1, 434 aa)
- Srp, Signal recognition particle GTPase Srp/Ffh (COG0541): AXX13_RS03485 (WP_012422443.1, 449 aa)
- FtsY, Signal recognition particle GTPase FtsY (COG0552): AXX13_RS00370 (WP_043924512.1, 281 aa)
- YidC, Membrane protein insertase Oxa1/YidC/SpoIIIJ (COG0706): AXX13_RS02180 (WP_012422207.1, 545 aa)
Not found in this genome: SecB (COG1952), Oxa1 (COG1422)

Pathway or system: Sec pathway.
